MapMan bin: Photosynthesis > CAM/C4 photosynthesis > phosphoenolpyruvate (PEP) carboxylase activity > regulation
Species: Arabidopsis thaliana
Database: MapMan bin assignment (Mercator4 X4, Ensembl Plants 39)
Identifier: 1.4.1.2
Parent bin: Photosynthesis > CAM/C4 photosynthesis > phosphoenolpyruvate (PEP) carboxylase activity
Child terms with annotated genes: Photosynthesis > CAM/C4 photosynthesis > phosphoenolpyruvate (PEP) carboxylase activity > regulation > PEP carboxylase kinase (2)

Photosynthesis > CAM/C4 photosynthesis > phosphoenolpyruvate (PEP) carboxylase activity > regulation > PEP carboxylase kinase (2):
PPCK1 PPCK2
